FAD biosynthesis in Achromobacter agilis

Class: Cofactor biosynthesis. Proteins placed by automatic annotation (unreviewed entries).

Sub-pathway: FAD from FMN
Step 1 of 1: FAD synthase (EC 2.7.7.2); riboflavin kinase (EC 2.7.1.26). Genes: ribF (AGI3411_00645, A0A446C4J3)
  FMN + ATP + H(+) = FAD + diphosphate [RHEA:17237]
  riboflavin + ATP = FMN + ADP + H(+) [RHEA:14357]
